1032071.3 (emmamglass/PATHGENN): Chlorocyclohexane and chlorobenzene degradation
Organism: Arcobacter thermotolerans D2610
5 reactions and 1 gene.
The model file names no subsystems; reactions are grouped by the subsystem or pathway that their identifiers have in BiGG, VMH, KEGG or MetaCyc, so a group may be only a fragment of its pathway.
Identifiers like xba:C7S18_18470 are KEGG genes, often of other species, which seem to stand in for this genome's matching genes.

1. 4-carboxymethylenebut-2-en-4-olide lactonohydrolase, EC 3.1.1.45
   trans-4-Carboxymethylenebut-2-en-4-olide + H2O <=> Maleylacetate + H+  (cytosol)
   Genes: xba:C7S18_18470

2. 4-Carboxymethylenebut-2-en-4-olide lactonohydrolase, EC 3.1.1.45
   4-Carboxymethylenebut-2-en-4-olide + H2O <=> H+ + Maleylacetate  (cytosol)
   Genes: xba:C7S18_18470

3. 4-carboxymethylenebut-2-en-4-olide lactonohydrolase, EC 3.1.1.45
   2,5-Dichloro-carboxymethylenebut-2-en-4-olide + H2O => 2,5-Dichloro-4-oxohex-2-enedioate + H+  (cytosol)
   Genes: xba:C7S18_18470

4. 2,3,5-trichlorodienelactone lactonohydrolase, EC 3.1.1.45
   2,3,5-Trichlorodienelactone + H2O => 2,3,5-Trichloromaleylacetate + H+  (cytosol)
   Genes: xba:C7S18_18470

5. Protoanemonin lactonohydrolase, EC 3.1.1.45
   Protoanemonin + H2O <=> cis-Acetylacrylate + H+  (cytosol)
   Genes: xba:C7S18_18470